Oxidative phosphorylation in Marinobacter oulmenensis

Class: Energy metabolism. Proteins placed by automatic annotation (unreviewed entries).

Member: cytochrome-c oxidase (EC 7.1.1.9). Genes: HNR38_002925 (A0A840U9K9), HNR38_002305 (A0A840UGF6)
  4 Fe(II)-[cytochrome c] + O2 + 8 H(+)(in) = 4 Fe(III)-[cytochrome c] + 2 H2O + 4 H(+)(out) [RHEA:11436]
Other members. Genes: HNR38_002922 (A0A840UI62)
